# ABC transporters - Moraxella nasicaprae
KEGG pathway mnc02010
Organism: Moraxella nasicaprae (Prokaryotes > Bacteria > other Gammaproteobacteria > Moraxella)
Derived from the reference map by orthology, which does not show that the pathway is active here.
Class: Environmental Information Processing > Membrane transport

Interactions and regulation (reference wiring, genes placed by orthology):
- Sulfate/Thiosulfate is linked to the complex of cysA + cysW + cysT + LU297_00365 [cysP] (relation type not given).
- Nitrate/Nitrite/Cyanate is linked to the complex of LU297_05310 [nrtC] + LU297_05315 [nrtB] + LU297_05320 [nrtA] (relation type not given).
- Capsular polysaccharide is linked to the complex of LU297_04505 [kpsM] + LU297_04500 [kpsT] + LU297_04495 [kpsE] (relation type not given).
- Fe3+ is linked to the complex of LU297_06775 [afuC] + LU297_06780 [afuB] + LU297_06785 [afuA] (relation type not given).
- Lipoprotein is linked to the complex of lolD + LU297_01510 [lolC_E_F] (relation type not given).
- Lipopolysaccharide is linked to the complex of lptB + lptG + lptF (relation type not given).
- Heme is linked to the complex of ccmA + LU297_03025 [ccmB] + LU297_03900 [ccmC] (relation type not given).
- L-Lysine/L-Arginine/L-Ornithine is linked to the complex of LU297_05360 [putative lysine/arginine/ornithine/histidine/octopine transport system permease protein] + LU297_05385 [putative lysine/arginine/ornithine/histidine/octopine transport system ATP-binding protein] + LU297_05355 [putative lysine/arginine/ornithine/histidine/octopine transport system permease protein] + LU297_05365 [putative lysine/arginine/ornithine/histidine/octopine transport system substrate-binding protein] group (LU297_05365 [putative lysine/arginine/ornithine/histidine/octopine transport system substrate-binding protein], LU297_05370 [putative lysine/arginine/ornithine/histidine/octopine transport system substrate-binding protein], LU297_05375 [putative lysine/arginine/ornithine/histidine/octopine transport system substrate-binding protein], LU297_05380 [putative lysine/arginine/ornithine/histidine/octopine transport system substrate-binding protein]) (relation type not given).
- D-Methionine is linked to the complex of metN + LU297_03880 [metI] + LU297_03885 [metQ] (relation type not given).
- Oligopeptide is linked to the complex of LU297_03000 [oppF] + oppC + oppB + LU297_02975 [oppA]/LU297_02980 [oppA]/LU297_02985 [oppA] (relation type not given).
- Fe(III)hydroxamate is linked to the complex of LU297_05440 [fhuD] + fhuB + LU297_05435 [fhuC] (relation type not given).
- Zinc cation is linked to the complex of LU297_06585 [znuC] + LU297_06580 [znuB] + LU297_06595 [znuA] (relation type not given).
- Fe2+/Manganese is linked to the complex of LU297_05460 [sitD] + LU297_05465 [sitC] + LU297_05485 [sitA] (relation type not given).

Genes:
- LU297_00365: sulfate ABC transporter substrate-binding protein [K02048]
- cysT (LU297_00370): sulfate ABC transporter permease subunit CysT [K02046]
- cysW (LU297_00375): sulfate ABC transporter permease subunit CysW [K02047]
- cysA (LU297_00380): sulfate ABC transporter ATP-binding protein [K02045; EC 7.3.2.3]
- LU297_05320: ABC transporter substrate-binding protein [K15576]
- LU297_05315: ABC transporter permease subunit [K15577]
- LU297_05310: ABC transporter ATP-binding protein [K15578; EC 7.3.2.4]
- LU297_06785: extracellular solute-binding protein [K02012]
- LU297_06780: iron ABC transporter permease [K02011]
- LU297_06775: ABC transporter ATP-binding protein [K02010; EC 7.2.2.7]
- LU297_05365: transporter substrate-binding domain-containing protein [K23055]
- LU297_05370: transporter substrate-binding domain-containing protein [K23055]
- LU297_05375: transporter substrate-binding domain-containing protein [K23055]
- LU297_05380: transporter substrate-binding domain-containing protein [K23055]
- LU297_05360: ABC transporter permease [K23056]
- LU297_05355: ABC transporter permease [K23057]
- LU297_05385: ATP-binding cassette domain-containing protein [K23058; EC 7.4.2.1]
- LU297_03885: MetQ/NlpA family lipoprotein [K02073]
- LU297_03880: ABC transporter permease [K02072]
- metN (LU297_03875): methionine ABC transporter ATP-binding protein MetN [K02071]
- LU297_02975: ABC transporter substrate-binding protein [K15580]
- LU297_02980: ABC transporter substrate-binding protein [K15580]
- LU297_02985: peptide ABC transporter substrate-binding protein [K15580]
- oppB (LU297_02990): oligopeptide ABC transporter permease OppB [K15581]
- oppC (LU297_02995): oligopeptide ABC transporter permease OppC [K15582]
- LU297_03000: ABC transporter ATP-binding protein [K10823]
- LU297_05440: hypothetical protein [K23227]
- fhuB (LU297_05445): Fe(3+)-hydroxamate ABC transporter permease FhuB [K23228]
- LU297_05435: ABC transporter ATP-binding protein [K10829; EC 7.2.2.16]
- LU297_06595: zinc ABC transporter substrate-binding protein [K09815]
- LU297_06580: metal ABC transporter permease [K09816]
- LU297_06585: metal ABC transporter ATP-binding protein [K09817; EC 7.2.2.20]
- LU297_05485: metal ABC transporter substrate-binding protein [K11604]
- LU297_05465: metal ABC transporter permease [K11605]
- LU297_05460: metal ABC transporter permease [K11606]
- LU297_04495: capsule biosynthesis protein [K10107]
- LU297_04505: ABC transporter permease [K09688]
- LU297_04500: ABC transporter ATP-binding protein [K09689; EC 7.6.2.12]
- LU297_01510: lipoprotein-releasing ABC transporter permease subunit [K09808]
- lolD (LU297_01505): lipoprotein-releasing ABC transporter ATP-binding protein LolD [K09810; EC 7.6.2.-]
- ccmD (LU297_03895): heme exporter protein CcmD [K02196]
- LU297_03900: heme ABC transporter permease [K02195]
- LU297_03025: heme exporter protein CcmB [K02194]
- ccmA (LU297_03030): heme ABC exporter ATP-binding protein CcmA [K02193; EC 7.6.2.5]
- lptF (LU297_04655): LPS export ABC transporter permease LptF [K07091]
- lptG (LU297_04650): LPS export ABC transporter permease LptG [K11720]
- lptB (LU297_00825): LPS export ABC transporter ATP-binding protein [K06861; EC 7.5.2.5]
- msbA (LU297_02230): lipid A export permease/ATP-binding protein MsbA [K11085; EC 7.5.2.6]
- LU297_04850: ABC transporter ATP-binding protein/permease [K18893]
- LU297_00390: ATP-binding cassette domain-containing protein [K16012]
- cydD (LU297_00395): thiol reductant ABC exporter subunit CydD [K16013]
- LU297_02460: MacB family efflux pump subunit [K05685; EC 7.6.2.-]
- LU297_05455: multidrug ABC transporter permease/ATP-binding protein [K06159]
